# Base excision repair - Vibrio metoecus
KEGG pathway vmt03410
Organism: Vibrio metoecus (Prokaryotes > Bacteria > other Gammaproteobacteria > Vibrio)
Projected from a reference pathway through KEGG orthologs, so not all of it need apply to this organism.
Class: Genetic Information Processing > Replication and repair

[Genes]
* nth (QYQ96_08970): endonuclease III [K10773; EC 3.2.2.-, 4.2.99.18]
* ung (QYQ96_02650): uracil-DNA glycosylase [K03648; EC 3.2.2.27]
* mutY (QYQ96_11480): A/G-specific adenine glycosylase [K03575; EC 3.2.2.31]
* mutM (QYQ96_12725): bifunctional DNA-formamidopyrimidine glycosylase/DNA-(apurinic or apyrimidinic site) lyase [K10563; EC 3.2.2.23, 4.2.99.18]
* QYQ96_18370: DNA-3-methyladenine glycosylase 2 family protein [K13529; EC 3.2.2.21]
* QYQ96_05850: DNA-3-methyladenine glycosylase I [K01246; EC 3.2.2.20]
* xthA (QYQ96_05155): exodeoxyribonuclease III [K01142; EC 3.1.11.2]
* nfo (QYQ96_02645): deoxyribonuclease IV [K01151; EC 3.1.21.2]
* polA (QYQ96_00470): DNA polymerase I [K02335; EC 2.7.7.7]
* recJ (QYQ96_02395): single-stranded-DNA-specific exonuclease RecJ [K07462; EC 3.1.-.-]
* ligA (QYQ96_09145): NAD-dependent DNA ligase LigA [K01972; EC 6.5.1.2]
